Organism: Pangasianodon hypophthalmus. Proteins placed by automatic annotation (unreviewed entries).

Member: purine-nucleoside phosphorylase (EC 2.4.2.1). Genes: PHYPO_G00001310 (A0A5N5Q3D8)
  guanosine + phosphate = alpha-D-ribose 1-phosphate + guanine [RHEA:13233]
  inosine + phosphate = alpha-D-ribose 1-phosphate + hypoxanthine [RHEA:27646]
  2'-deoxyinosine + phosphate = 2-deoxy-alpha-D-ribose 1-phosphate + hypoxanthine [RHEA:27750]
  2'-deoxyguanosine + phosphate = 2-deoxy-alpha-D-ribose 1-phosphate + guanine [RHEA:27738]
Member: purine-nucleoside phosphorylase (EC 2.4.2.1). Genes: PHYPO_G00122450 (A0A5N5L0I9), PHYPO_G00113420 (A0A5N5L437)
  inosine + phosphate = alpha-D-ribose 1-phosphate + hypoxanthine [RHEA:27646]
  guanosine + phosphate = alpha-D-ribose 1-phosphate + guanine [RHEA:13233]
  2'-deoxyguanosine + phosphate = 2-deoxy-alpha-D-ribose 1-phosphate + guanine [RHEA:27738]
  2'-deoxyinosine + phosphate = 2-deoxy-alpha-D-ribose 1-phosphate + hypoxanthine [RHEA:27750]
Member: purine-nucleoside phosphorylase (EC 2.4.2.1). Genes: PHYPO_G00214810 (A0A5N5P6M4), PHYPO_G00190670 (A0A5N5PHQ0)
  inosine + phosphate = alpha-D-ribose 1-phosphate + hypoxanthine [RHEA:27646]
  guanosine + phosphate = alpha-D-ribose 1-phosphate + guanine [RHEA:13233]
  2'-deoxyinosine + phosphate = 2-deoxy-alpha-D-ribose 1-phosphate + hypoxanthine [RHEA:27750]
  2'-deoxyguanosine + phosphate = 2-deoxy-alpha-D-ribose 1-phosphate + guanine [RHEA:27738]

Pathway: purine nucleoside salvage (purine metabolism) in Pangasianodon hypophthalmus.
